Phenylalanine, tyrosine and tryptophan biosynthesis - Cyclobacterium amurskyense
KEGG pathway camu00400
Organism: Cyclobacterium amurskyense (Prokaryotes > Bacteria > Bacteroidota > Cyclobacterium)
Genes are placed on KEGG's reference pathway by orthology. The organism may not use every step.
Only part of this genome's gene assignments is listed here.
Class: Metabolism > Amino acid metabolism

## Reactions
* 3-Dehydroquinate <=> 3-Dehydroshikimate. 3-Dehydroquinate <=> 3-Dehydroshikimate + H2O (R03084, EC 4.2.1.10). Catalysed by 3-dehydroquinate dehydratase II: CA2015_1644.
* Chorismate => Anthranilate. Chorismate + Ammonia <=> Anthranilate + Pyruvate + H2O (R00985, EC 4.1.3.27). Catalysed by anthranilate synthase component II: CA2015_1761, CA2015_3048.
* Chorismate => Anthranilate. Chorismate + L-Glutamine <=> Anthranilate + Pyruvate + L-Glutamate (R00986, EC 4.1.3.27). Catalysed by anthranilate synthase component II: CA2015_1761, CA2015_3048.
* Prephenate => Phenylpyruvate. Prephenate <=> Phenylpyruvate + H2O + CO2 (R01373, EC 4.2.1.51). Catalysed by prephenate dehydratase: CA2015_2564.
* Phenylpyruvate <=> L-Phenylalanine. L-Phenylalanine + 2-Oxoglutarate <=> Phenylpyruvate + L-Glutamate (R00694, EC 2.6.1.1). Catalysed by aspartate aminotransferase: CA2015_2096.
* 3-(4-Hydroxyphenyl)pyruvate <=> L-Tyrosine. L-Tyrosine + 2-Oxoglutarate <=> 3-(4-Hydroxyphenyl)pyruvate + L-Glutamate (R00734, EC 2.6.1.1). Catalysed by aspartate aminotransferase: CA2015_2096.
* L-Arogenate => L-Phenylalanine. L-Arogenate <=> L-Phenylalanine + H2O + CO2 (R00691, EC 4.2.1.51). Catalysed by prephenate dehydratase: CA2015_2564.

## Modules complete in this genome
* Tryptophan biosynthesis, chorismate => tryptophan (M00023)
